UDP-N-acetyl-alpha-D-glucosamine biosynthesis in Anoxybacillus tengchongensis

Class: Nucleotide-sugar biosynthesis. Proteins placed by automatic annotation (unreviewed entries).

Sub-pathway: UDP-N-acetyl-alpha-D-glucosamine from N-acetyl-alpha-D-glucosamine 1-phosphate
Step 1 of 1: UDP-N-acetylglucosamine diphosphorylase (EC 2.7.7.23); glucosamine-1-phosphate N-acetyltransferase (EC 2.3.1.157). Genes: glmU (HNQ82_002612, A0A7W9YT61)
  N-acetyl-alpha-D-glucosamine 1-phosphate + UTP + H(+) = UDP-N-acetyl-alpha-D-glucosamine + diphosphate [RHEA:13509]
  alpha-D-glucosamine 1-phosphate + acetyl-CoA = N-acetyl-alpha-D-glucosamine 1-phosphate + CoA + H(+) [RHEA:13725]
